Exchange/demand reaction in Porphyromonas uenonis DSM 23387
Subsystem of AGORA2 Porphyromonas uenonis DSM 23387, a genome-scale metabolic model of Porphyromonas uenonis DSM 23387, version 2.01. It holds 121 reactions and 97 genes.
Reactions are grouped by the subsystem they have in other AGORA2 strains.

reaction | equation | compartment | EC | gene rule | PMID
Demand for ATP, Cytosolic | ATP + H2O => ADP + H+ + phosphate | cytoplasm | - | - | -
DNA replication | => DNA replication | cytoplasm | - | g.242244.CDS.720 and g.242244.CDS.70 and g.242244.CDS.1599 and g.242244.CDS.261 and g.242244.CDS.604 and g.242244.CDS.410 and g.242244.CDS.682 and unknown gene and g.242244.CDS.572 and g.242244.CDS.1009 and g.242244.CDS.404 and g.242244.CDS.400 and g.242244.CDS.605 and unknown gene and g.242244.CDS.1385 and g.242244.CDS.249 and g.242244.CDS.1054 and unknown gene and (g.242244.CDS.1466 or g.242244.CDS.16 or g.242244.CDS.1321) and g.242244.CDS.324 and unknown genes | -
Protein biosynthesis | => Protein biosynthesis | cytoplasm | - | g.242244.CDS.27 and g.242244.CDS.406 and g.242244.CDS.1440 and g.242244.CDS.730 and unknown gene and g.242244.CDS.861 and g.242244.CDS.1691 and g.242244.CDS.1472 and g.242244.CDS.432 and g.242244.CDS.646 and g.242244.CDS.1317 and g.242244.CDS.891 and unknown gene and g.242244.CDS.89 and g.242244.CDS.846 and g.242244.CDS.732 and g.242244.CDS.838 and g.242244.CDS.1464 and g.242244.CDS.1359 and g.242244.CDS.206 and g.242244.CDS.1601 and g.242244.CDS.197 and g.242244.CDS.346 and g.242244.CDS.1330 and g.242244.CDS.1613 and g.242244.CDS.844 and g.242244.CDS.366 and g.242244.CDS.29 and g.242244.CDS.651 and g.242244.CDS.529 and g.242244.CDS.904 and g.242244.CDS.587 and g.242244.CDS.215 and g.242244.CDS.500 and g.242244.CDS.977 and g.242244.CDS.653 and g.242244.CDS.1423 and g.242244.CDS.1197 and g.242244.CDS.1333 and g.242244.CDS.270 and g.242244.CDS.33 and unknown gene and g.242244.CDS.777 and g.242244.CDS.377 and g.242244.CDS.1138 and unknown gene and g.242244.CDS.506 and g.242244.CDS.169 and g.242244.CDS.102 and unknown gene and g.242244.CDS.1050 and g.242244.CDS.510 and g.242244.CDS.297 and g.242244.CDS.1006 and g.242244.CDS.32 and g.242244.CDS.960 and g.242244.CDS.228 and g.242244.CDS.1251 and g.242244.CDS.230 and g.242244.CDS.125 and g.242244.CDS.852 and g.242244.CDS.1136 and g.242244.CDS.549 and g.242244.CDS.917 and g.242244.CDS.1539 and unknown gene and g.242244.CDS.1269 and g.242244.CDS.298 and g.242244.CDS.991 and unknown gene and g.242244.CDS.696 and g.242244.CDS.1132 and g.242244.CDS.1475 and g.242244.CDS.488 and g.242244.CDS.736 and g.242244.CDS.1523 and g.242244.CDS.1364 | -
RNA transcription | => RNA transcription | cytoplasm | - | unknown gene and g.242244.CDS.753 and g.242244.CDS.1216 and unknown gene and g.242244.CDS.585 and g.242244.CDS.321 and unknown genes and g.242244.CDS.741 and unknown gene and g.242244.CDS.1097 and g.242244.CDS.252 and g.242244.CDS.382 | -
Boundary reactions, cytoplasm, leaves the system: 5-Methylthio-D-ribose; L-homocysteine; KDO(2)-lipid IV(A) with laurate; teichuronic acid (GlcA + GalNac, 45 repeating unit).
Boundary reactions, cytoplasm, both ways: 4,5-dihydroxy-2,3-pentanedione; Produced biomass.
Boundary reactions, extracellular, both ways: meso-2,6-Diaminoheptanedioate; 2-Demethylmenaquinone 8; 3-methyl-2-oxopentanoate; 4-Aminobutanoate; 4-Aminobenzoate; Acetate; N-acetyl-D-glucosamine; Adenine; Adenosine; Adenosylcobalamin; L-alanine; D-Arabinose; L-arginine; L-asparagine; L-aspartate; Biotin; Butyrate; calcium(2+); Cob(I)alamin; Cob(II)alamin; Cadmium; cholesterol; Citrate; Chloride; Carbon dioxide; Co2+; chromate; Cu2+; L-cysteine; Cytidine; 2-deoxyadenosine; Deoxycytidine; Deoxyguanosine; Deoxyinosine; Deoxyuridine; Fe2+; Fe3+; Folate; Formate; Fumarate; glycolaldehyde; D-glucose; L-glutamine; L-glutamate; Glycine; Glycerol; Guanosine; Oxidized glutathione; Guanine; proton; Water; Hydrogen sulfide; Hg2+; L-histidine; Hypoxanthine; L-isoleucine; Indole; Inosine; Isobutyrate, 2-Methylpropanoate; Isocaproate; Isovalerate, 3-Methylbutanoate; potassium; L-lactate; L-leucine; L-lysine; Maltose; L-methionine; magnesium; Mn2+; Menaquinone 8; Sodium; Nicotinate; Nicotinamide; Ammonium; Nitrate; O2; octadecanoate (n-C18:0); Ornithine; Orotate; Lead; L-phenylalanine; Protoheme; hydrogenphosphate; (R)-Pantothenate; Propionate; L-proline; Putrescine; Pyridoxamine; Pyridoxal; Pyridoxal 5-phosphate; Pyridoxine; Pyruvate; Ubiquinone-8; Riboflavin; L-serine; Siroheme; sulfate; Spermidine; Succinate; Thiamin; L-threonine; Thymidine; L-tryptophan; tetradecanoate (n-C14:0); L-tyrosine; uracil; Urea; Uridine; L-valine; Xanthine; Zinc.